MapMan bin: RNA biosynthesis > RNA polymerase II-dependent transcription > transcription co-activation > MEDIATOR complex > middle module
Species: Cucumis sativus
Database: MapMan bin assignment (MapMan store resource 536)
Identifier: 15.3.4.4.2
Parent bin: RNA biosynthesis > RNA polymerase II-dependent transcription > transcription co-activation > MEDIATOR complex
Child terms with annotated genes: RNA biosynthesis > RNA polymerase II-dependent transcription > transcription co-activation > MEDIATOR complex > middle module > component MED4 (1); RNA biosynthesis > RNA polymerase II-dependent transcription > transcription co-activation > MEDIATOR complex > middle module > component MED7 (1); RNA biosynthesis > RNA polymerase II-dependent transcription > transcription co-activation > MEDIATOR complex > middle module > component MED9 (1); RNA biosynthesis > RNA polymerase II-dependent transcription > transcription co-activation > MEDIATOR complex > middle module > component MED10 (1); RNA biosynthesis > RNA polymerase II-dependent transcription > transcription co-activation > MEDIATOR complex > middle module > component MED21 (1); RNA biosynthesis > RNA polymerase II-dependent transcription > transcription co-activation > MEDIATOR complex > middle module > component MED31 (1)

RNA biosynthesis > RNA polymerase II-dependent transcription > transcription co-activation > MEDIATOR complex > middle module > component MED4 (1):
- csav3_4g024350

RNA biosynthesis > RNA polymerase II-dependent transcription > transcription co-activation > MEDIATOR complex > middle module > component MED7 (1):
- csav3_7g005510

RNA biosynthesis > RNA polymerase II-dependent transcription > transcription co-activation > MEDIATOR complex > middle module > component MED9 (1):
- csav3_3g043850

RNA biosynthesis > RNA polymerase II-dependent transcription > transcription co-activation > MEDIATOR complex > middle module > component MED10 (1):
csav3_3g000870

RNA biosynthesis > RNA polymerase II-dependent transcription > transcription co-activation > MEDIATOR complex > middle module > component MED21 (1):
- csav3_4g017560

RNA biosynthesis > RNA polymerase II-dependent transcription > transcription co-activation > MEDIATOR complex > middle module > component MED31 (1):
csav3_4g004400
